Organism: Zea mays
Source: MapMan bin assignment (PLAZA 5.0)

Genes assigned to this bin (2):
- LOC100381661 (uncharacterized LOC100381661)
- LOC100281429 (uncharacterized LOC100281429)

MapMan bin: RNA processing > RNA surveillance > mRNA deadenylation-dependent decay > mRNA deadenylation > CCR4-NOT complex > component NOT2
Identifier: 16.4.2.1.2.4
Parent bin: RNA processing > RNA surveillance > mRNA deadenylation-dependent decay > mRNA deadenylation > CCR4-NOT complex
